Ribosome 30S subunit in Pectinatus frisingensis MB139

Genome GCF_014076555.1 (Negativicutes); 21 of 21 orthologous groups present.

- RpsA, Ribosomal protein S1 (COG0539): F8M42_RS06350 (WP_229711490.1, 383 aa)
- RpsB, Ribosomal protein S2 (COG0052): F8M42_RS08855 (WP_182186057.1, 244 aa)
- RpsC, Ribosomal protein S3 (COG0092): F8M42_RS01580 (WP_182187674.1, 223 aa)
- RpsD, Ribosomal protein S4 or related protein (COG0522): F8M42_RS01680 (WP_182187690.1, 195 aa)
- RpsE, Ribosomal protein S5 (COG0098): F8M42_RS01635 (WP_182187684.1, 166 aa)
- RpsF, Ribosomal protein S6 (COG0360): F8M42_RS01480 (WP_182187654.1, 95 aa)
- RpsG, Ribosomal protein S7 (COG0049): F8M42_RS01530 (WP_182187664.1, 156 aa)
- RpsH, Ribosomal protein S8 (COG0096): F8M42_RS01620 (WP_182187681.1, 132 aa)
- RpsI, Ribosomal protein S9 (COG0103): F8M42_RS10055 (WP_182186420.1, 130 aa)
- RpsJ, Ribosomal protein S10 (COG0051): F8M42_RS01545 (WP_182187667.1, 117 aa)
- RpsK, Ribosomal protein S11 (COG0100): F8M42_RS01675 (WP_182187689.1, 129 aa)
- RpsL, Ribosomal protein S12 (COG0048): F8M42_RS01525 (WP_182187663.1, 125 aa)
- RpsM, Ribosomal protein S13 (COG0099): F8M42_RS01670 (WP_182187688.1, 125 aa)
- RpsN, Ribosomal protein S14 (COG0199): F8M42_RS01615 (WP_132548308.1, 61 aa)
- RpsO, Ribosomal protein S15P/S13E (COG0184): F8M42_RS11255 (WP_182186749.1, 92 aa)
- RpsP, Ribosomal protein S16 (COG0228): F8M42_RS10215 (WP_182186462.1, 91 aa)
- RpsQ, Ribosomal protein S17 (COG0186): F8M42_RS01595 (WP_182187677.1, 85 aa)
- RpsR, Ribosomal protein S18 (COG0238): F8M42_RS01470 (WP_182187652.1, 77 aa)
- RpsS, Ribosomal protein S19 (COG0185): F8M42_RS01570 (WP_182187672.1, 93 aa)
- RpsT, Ribosomal protein S20 (COG0268): F8M42_RS11845 (WP_182186854.1, 88 aa)
- RpsU, Ribosomal protein S21 (COG0828): F8M42_RS08240 (WP_182185884.1, 59 aa)
